# Peptidoglycan biosynthesis - Subtercola sp. PAMC28395
KEGG pathway subt00550
Organism: Subtercola sp. PAMC28395 (Prokaryotes > Bacteria > Actinomycetota > Subtercola)
The steps and any description are KEGG's general ones. This genome's genes are matched to them by orthology.
Class: Metabolism > Glycan biosynthesis and metabolism

Peptidoglycan is a macromolecule made of long aminosugar strands cross-linked by short peptides. It forms the cell wall in bacteria surrounding the cytoplasmic membrane. The glycan strands are typically comprised of repeating N-acetylglucosamine (GlcNAc) and N-acetylmuramic acid (MurNAc) disaccharides. Each MurNAc is linked to a peptide of three to five amino acid residues. Disaccharide subunits are first assembled on the cytoplasmic side of the bacterial membrane on a polyisoprenoid anchor (lipid I and II). Polymerization of disaccharide subunits by transglycosylases and cross-linking of glycan strands by transpeptidases occur on the other side of the membrane. Bacterial cell wall biosynthesis inhibitors form a major class of antibiotics.

Reactions:
- UDP-N-acetyl-alpha-D-glucosamine => UDP-N-acetyl-3-(1-carboxyvinyl)-D-glucosamine. Phosphoenolpyruvate + UDP-N-acetyl-alpha-D-glucosamine <=> UDP-N-acetyl-3-(1-carboxyvinyl)-D-glucosamine + Orthophosphate (R00660, EC 2.5.1.7). Catalysed by UDP-N-acetylglucosamine 1-carboxyvinyltransferase: murA (KPL76_07965).
- UDP-N-acetyl-3-(1-carboxyvinyl)-D-glucosamine => UDP-N-acetylmuramate. UDP-N-acetylmuramate + NAD+ <=> UDP-N-acetyl-3-(1-carboxyvinyl)-D-glucosamine + NADH + H+ (R03191, EC 1.3.1.98). Catalysed by UDP-N-acetylmuramate dehydrogenase: KPL76_02470.
- UDP-N-acetylmuramate => UDP-N-acetylmuramoyl-L-alanine. ATP + UDP-N-acetylmuramate + L-Alanine <=> ADP + Orthophosphate + UDP-N-acetylmuramoyl-L-alanine (R03193, EC 6.3.2.8). Catalysed by UDP-N-acetylmuramate--alanine ligase: murC (KPL76_10530).
- UDP-N-acetylmuramoyl-L-alanine => UDP-N-acetylmuramoyl-L-alanyl-D-glutamate. ATP + UDP-N-acetylmuramoyl-L-alanine + D-Glutamate <=> ADP + Orthophosphate + UDP-N-acetylmuramoyl-L-alanyl-D-glutamate (R02783, EC 6.3.2.9). Catalysed by UDP-N-acetylmuramoylalanine--D-glutamate ligase: KPL76_10515.
- UDP-N-acetylmuramoyl-L-alanyl-gamma-D-glutamyl-L-lysine + D-Alanyl-D-alanine => UDPMurNAc(oyl-L-Ala-D-gamma-Glu-L-Lys-D-Ala-D-Ala). ATP + UDP-N-acetylmuramoyl-L-alanyl-gamma-D-glutamyl-L-lysine + D-Alanyl-D-alanine <=> ADP + Orthophosphate + UDPMurNAc(oyl-L-Ala-D-gamma-Glu-L-Lys-D-Ala-D-Ala) (R04573, EC 6.3.2.10). Catalysed by UDP-N-acetylmuramoyl-tripeptide--D-alanyl-D-alanine ligase: KPL76_10505.
- UDPMurNAc(oyl-L-Ala-D-gamma-Glu-L-Lys-D-Ala-D-Ala) + di-trans,poly-cis-Undecaprenyl phosphate => MurAc(oyl-L-Ala-D-gamma-Glu-L-Lys-D-Ala-D-Ala)-diphospho-undecaprenol. UDPMurNAc(oyl-L-Ala-D-gamma-Glu-L-Lys-D-Ala-D-Ala) + di-trans,poly-cis-Undecaprenyl phosphate <=> UMP + MurAc(oyl-L-Ala-D-gamma-Glu-L-Lys-D-Ala-D-Ala)-diphospho-undecaprenol (R05629, EC 2.7.8.13). Catalysed by phospho-N-acetylmuramoyl-pentapeptide-transferase: mraY (KPL76_10510).
- MurAc(oyl-L-Ala-D-gamma-Glu-L-Lys-D-Ala-D-Ala)-diphospho-undecaprenol => Undecaprenyl-diphospho-N-acetylmuramoyl-(N-acetylglucosamine)-L-alanyl-gamma-D-glutamyl-L-lysyl-D-alanyl-D-alanine. MurAc(oyl-L-Ala-D-gamma-Glu-L-Lys-D-Ala-D-Ala)-diphospho-undecaprenol + UDP-N-acetyl-alpha-D-glucosamine <=> Undecaprenyl-diphospho-N-acetylmuramoyl-(N-acetylglucosamine)-L-alanyl-gamma-D-glutamyl-L-lysyl-D-alanyl-D-alanine + UDP (R05662, EC 2.4.1.227). Catalysed by UDP-N-acetylglucosamine--N-acetylmuramyl-(pentapeptide) pyrophosphoryl-undecaprenol N-acetylglucosamine transferase: KPL76_10525.
- Undecaprenyl-diphospho-N-acetylmuramoyl-(N-acetylglucosamine)-L-alanyl-gamma-D-glutamyl-L-lysyl-D-alanyl-D-alanine => Undecaprenyl-diphospho-N-acetylmuramoyl-(N-acetylglucosamine)-L-alanyl-D-isoglutaminyl-L-lysyl-D-alanyl-D-alanine. ATP + Undecaprenyl-diphospho-N-acetylmuramoyl-(N-acetylglucosamine)-L-alanyl-gamma-D-glutamyl-L-lysyl-D-alanyl-D-alanine + Ammonia <=> ADP + Orthophosphate + Undecaprenyl-diphospho-N-acetylmuramoyl-(N-acetylglucosamine)-L-alanyl-D-isoglutaminyl-L-lysyl-D-alanyl-D-alanine (R05030, EC 6.3.5.13). Catalysed by lipid II isoglutaminyl synthase (glutamine-hydrolysing): KPL76_11920.
- UDP-N-acetylmuramoyl-L-alanyl-D-glutamate => UDP-N-acetylmuramoyl-L-alanyl-gamma-D-glutamyl-meso-2,6-diaminopimelate. ATP + UDP-N-acetylmuramoyl-L-alanyl-D-glutamate + meso-2,6-Diaminoheptanedioate <=> ADP + Orthophosphate + UDP-N-acetylmuramoyl-L-alanyl-gamma-D-glutamyl-meso-2,6-diaminopimelate (R02788, EC 6.3.2.13). Catalysed by UDP-N-acetylmuramoyl-L-alanyl-D-glutamate--2,6-diaminopimelate ligase: KPL76_10500.
- UDP-N-acetylmuramoyl-L-alanyl-gamma-D-glutamyl-meso-2,6-diaminopimelate + D-Alanyl-D-alanine => UDP-N-acetylmuramoyl-L-alanyl-D-glutamyl-6-carboxy-L-lysyl-D-alanyl-D-alanine. ATP + UDP-N-acetylmuramoyl-L-alanyl-gamma-D-glutamyl-meso-2,6-diaminopimelate + D-Alanyl-D-alanine <=> ADP + Orthophosphate + UDP-N-acetylmuramoyl-L-alanyl-D-glutamyl-6-carboxy-L-lysyl-D-alanyl-D-alanine (R04617, EC 6.3.2.10). Catalysed by UDP-N-acetylmuramoyl-tripeptide--D-alanyl-D-alanine ligase: KPL76_10505.
- UDP-N-acetylmuramoyl-L-alanyl-D-glutamyl-6-carboxy-L-lysyl-D-alanyl-D-alanine + di-trans,poly-cis-Undecaprenyl phosphate => Undecaprenyl-diphospho-N-acetylmuramoyl-L-alanyl-D-glutamyl-meso-2,6-diaminopimeloyl-D-alanyl-D-alanine. UDP-N-acetylmuramoyl-L-alanyl-D-glutamyl-6-carboxy-L-lysyl-D-alanyl-D-alanine + di-trans,poly-cis-Undecaprenyl phosphate <=> UMP + Undecaprenyl-diphospho-N-acetylmuramoyl-L-alanyl-D-glutamyl-meso-2,6-diaminopimeloyl-D-alanyl-D-alanine (R05630, EC 2.7.8.13). Catalysed by phospho-N-acetylmuramoyl-pentapeptide-transferase: mraY.
- Undecaprenyl-diphospho-N-acetylmuramoyl-L-alanyl-D-glutamyl-meso-2,6-diaminopimeloyl-D-alanyl-D-alanine => Undecaprenyl-diphospho-N-acetylmuramoyl-(N-acetylglucosamine)-L-alanyl-D-glutamyl-meso-2,6-diaminopimeloyl-D-alanyl-D-alanine. Undecaprenyl-diphospho-N-acetylmuramoyl-L-alanyl-D-glutamyl-meso-2,6-diaminopimeloyl-D-alanyl-D-alanine + UDP-N-acetyl-alpha-D-glucosamine <=> Undecaprenyl-diphospho-N-acetylmuramoyl-(N-acetylglucosamine)-L-alanyl-D-glutamyl-meso-2,6-diaminopimeloyl-D-alanyl-D-alanine + UDP (R05032, EC 2.4.1.227). Catalysed by UDP-N-acetylglucosamine--N-acetylmuramyl-(pentapeptide) pyrophosphoryl-undecaprenol N-acetylglucosamine transferase: KPL76_10525.
- UDP-N-acetyl-3-(1-carboxyvinyl)-D-glucosamine => UDP-N-acetylmuramate. UDP-N-acetylmuramate + NADP+ <=> UDP-N-acetyl-3-(1-carboxyvinyl)-D-glucosamine + NADPH + H+ (R03192, EC 1.3.1.98). Catalysed by UDP-N-acetylmuramate dehydrogenase: KPL76_02470.
- D-Alanine <=> D-Alanyl-D-alanine. ATP + 2 D-Alanine <=> ADP + Orthophosphate + D-Alanyl-D-alanine (R01150, EC 6.3.2.4). Catalysed by D-alanine-D-alanine ligase: KPL76_04560, KPL76_07980.
- trans,trans-Farnesyl diphosphate => di-trans,poly-cis-Undecaprenyl diphosphate. trans,trans-Farnesyl diphosphate + 8 Isopentenyl diphosphate <=> di-trans,poly-cis-Undecaprenyl diphosphate + 8 Diphosphate (R06447, EC 2.5.1.31). Catalysed by undecaprenyl diphosphate synthase: KPL76_12225.
- di-trans,poly-cis-Undecaprenyl diphosphate => di-trans,poly-cis-Undecaprenyl phosphate. di-trans,poly-cis-Undecaprenyl diphosphate + H2O <=> di-trans,poly-cis-Undecaprenyl phosphate + Orthophosphate (R05627, EC 3.6.1.27). Catalysed by undecaprenyl-diphosphatase: KPL76_07635, KPL76_10940.

Other genes on the map:
- KPL76_04705: FtsW/RodA/SpoVE family cell cycle protein [K03588; EC 2.4.99.28]
- ftsW (KPL76_10520): putative lipid II flippase FtsW [K03588; EC 2.4.99.28]
- KPL76_10495: penicillin-binding protein 2 [K03587; EC 3.4.16.4]
- KPL76_04700: penicillin-binding protein 2 [K05364]
- KPL76_08865: hypothetical protein [K07258; EC 3.4.16.4]
- KPL76_06365: D-alanyl-D-alanine carboxypeptidase [K07259; EC 3.4.16.4, 3.4.21.-]
- KPL76_04030: M15 family metallopeptidase [K07260; EC 3.4.17.14]
